Fatty acid biosynthesis in Qipengyuania algicida

Class: Lipid metabolism. Proteins placed by automatic annotation (unreviewed entries).

Member: enoyl-[acyl-carrier-protein] reductase (NADH) (EC 1.3.1.9). Genes: fabI (GRI58_03835, A0A845ABX8)
  a 2,3-saturated acyl-[ACP] + NAD(+) = a (2E)-enoyl-[ACP] + NADH + H(+) [RHEA:10240]
Member: beta-ketoacyl-[acyl-carrier-protein] synthase III (EC 2.3.1.180). Genes: fabH (GRI58_08100, A0A845AIP2)
  malonyl-[ACP] + acetyl-CoA + H(+) = 3-oxobutanoyl-[ACP] + CO2 + CoA [RHEA:12080]
Member: 3-oxoacyl-[acyl-carrier-protein] reductase (EC 1.1.1.100). Genes: fabG (GRI58_09320, A0A845AES7)
  a (3R)-hydroxyacyl-[ACP] + NADP(+) = a 3-oxoacyl-[ACP] + NADPH + H(+) [RHEA:17397]
Member: beta-ketoacyl-[acyl-carrier-protein] synthase I (EC 2.3.1.41); beta-ketoacyl-[acyl-carrier-protein] synthase II (EC 2.3.1.179). Genes: fabF (GRI58_02925, A0A845AG37)
  a fatty acyl-[ACP] + malonyl-[ACP] + H(+) = a 3-oxoacyl-[ACP] + holo-[ACP] + CO2 [RHEA:22836]
  (9Z)-hexadecenoyl-[ACP] + malonyl-[ACP] + H(+) = 3-oxo-(11Z)-octadecenoyl-[ACP] + holo-[ACP] + CO2 [RHEA:55040]
Other members. Genes: GRI58_00860 (A0A845ADA4), acpP (GRI58_02930, A0A845AGT9)
